AMP biosynthesis via de novo pathway in Leptospirillum ferrodiazotrophum

Class: Purine metabolism. Proteins placed by automatic annotation (unreviewed entries).

Sub-pathway: AMP from IMP
Step 1 of 2: adenylosuccinate synthase (EC 6.3.4.4). Genes: purA (UBAL3_94320006, C6HYW4)
  IMP + L-aspartate + GTP = N(6)-(1,2-dicarboxyethyl)-AMP + GDP + phosphate + 2 H(+) [RHEA:15753]
Step 2 of 2: adenylosuccinate lyase (EC 4.3.2.2). Genes: UBAL3_96150014 (C6I121)
  (2S)-2-[5-amino-1-(5-phospho-beta-D-ribosyl)imidazole-4-carboxamido]succinate = 5-amino-1-(5-phospho-beta-D-ribosyl)imidazole-4-carboxamide + fumarate [RHEA:23920]
  N(6)-(1,2-dicarboxyethyl)-AMP = fumarate + AMP [RHEA:16853]
